Fatty acid beta-oxidation in Alkanindiges hydrocarboniclasticus

Class: Lipid metabolism. Proteins placed by automatic annotation (unreviewed entries).

Member: enoyl-CoA hydratase (EC 4.2.1.17); 3-hydroxyacyl-CoA dehydrogenase (EC 1.1.1.35); 3-hydroxybutyryl-CoA epimerase (EC 5.1.2.3); Delta(3)-Delta(2)-enoyl-CoA isomerase (EC 5.3.3.8). Genes: fadB (BKE30_06780, A0A1S8CVW8)
  a (3S)-3-hydroxyacyl-CoA = a (2E)-enoyl-CoA + H2O [RHEA:16105]
  a (3S)-3-hydroxyacyl-CoA + NAD(+) = a 3-oxoacyl-CoA + NADH + H(+) [RHEA:22432]
  a 4-saturated-(3S)-3-hydroxyacyl-CoA = a (3E)-enoyl-CoA + H2O [RHEA:20724]
  (3S)-3-hydroxybutanoyl-CoA = (3R)-3-hydroxybutanoyl-CoA [RHEA:21760]
  a (3E)-enoyl-CoA = a 4-saturated (2E)-enoyl-CoA [RHEA:45228]
  a (3Z)-enoyl-CoA = a 4-saturated (2E)-enoyl-CoA [RHEA:45900]
Member: acetyl-CoA C-acyltransferase (EC 2.3.1.16). Genes: fadA (BKE30_06785, A0A1S8CWL4)
  an acyl-CoA + acetyl-CoA = a 3-oxoacyl-CoA + CoA [RHEA:21564]
Member: 3-hydroxyacyl-CoA dehydrogenase (EC 1.1.1.35). Genes: BKE30_02605 (A0A1S8CWM9)
  a (3S)-3-hydroxyacyl-CoA + NAD(+) = a 3-oxoacyl-CoA + NADH + H(+) [RHEA:22432]
